Arginine and Proline Metabolism in Ensifer fredii
Subsystem of Sinorhizobium fredii CCBAU45436 (sshameer/Sorghum), a genome-scale metabolic model of Ensifer fredii. It holds 12 reactions and 23 genes.

1. Ornithine Decarboxylase (r_0093), EC 4.1.1.17
   H+ + Ornithine => CO2 + Putrescine  (cytosol)
   Genes: COBRAProtein220 [AB395_00002898]
   KEGG R00670

2. ornithine transaminase reversible (r_0118), EC 2.6.1.13
   2-Oxoglutarate + Ornithine <=> L-Glutamate + L-Glutamate 5-semialdehyde  (cytosol)
   KEGG R00667

3. L-glutamate 5-semialdehyde dehydratase, reversible (r_0032)
   L-Glutamate 5-semialdehyde <=> H+ + H2O + 1-Pyrroline-5-carboxylate  (cytosol)
   Genes: none (spontaneous)
   KEGG R03314

4. glutamate 5-kinase (r_0068), EC 2.7.2.11
   ATP + H+ + L-Glutamate => ADP + L-Glutamate 5-phosphate  (cytosol)
   Genes: COBRAProtein289 [AB395_00003522]
   KEGG R00239

5. glutamate-5-semialdehyde dehydrogenase (r_0431), EC 1.2.1.41
   NADPH + L-Glutamate 5-phosphate => NADP+ + orthophosphate + L-Glutamate 5-semialdehyde  (cytosol)
   Genes: COBRAProtein290 [AB395_00003523]
   KEGG R03313

6. ornithine cyclodeaminase (r_0243), EC 4.3.1.12
   Ornithine => 2 H+ + Ammonia + L-Proline  (cytosol)
   Genes: COBRAProtein335 [AB395_00003779] or COBRAProtein410 [AB395_00005104] or COBRAProtein485 [AB395_00006374]
   KEGG R00671

7. proline racemase (r_0215), EC 5.1.1.4
   L-Proline => D-Proline  (cytosol)
   Genes: COBRAProtein265 [AB395_00003328] or COBRAProtein19 [AB395_0000106]
   KEGG R01255

8. proline oxidase (L-proline, NAD) (r_0288), EC 1.5.1.2
   NAD+ + L-Proline => H+ + NADH + 1-Pyrroline-5-carboxylate  (cytosol)
   Genes: COBRAProtein539 [AB395_RS16160] and COBRAProtein171 [AB395_00002338]
   KEGG R01248

9. Aminobutyraldehyde dehydrogenase (r_0258), EC 1.2.1.3, 1.2.1.19, 1.2.1.-
   H2O + NAD+ + 4-Aminobutanal => 2 H+ + NADH + 4-Aminobutanoate  (cytosol)
   Genes: COBRAProtein174 [AB395_00002368] or COBRAProtein483 [AB395_00006362] or COBRAProtein214 [AB395_00002722] or COBRAProtein462 [AB395_00005965] or COBRAProtein421 [AB395_00005349] or COBRAProtein437 [AB395_00005622] or COBRAProtein152 [AB395_00002225]
   KEGG R02549

10. aminopeptidase (pro-gly) (r_0327), EC 3.4.11.2
   H2O + L-Prolinylglycine => Glycine + L-Proline  (cytosol)
   Genes: COBRAProtein343 [AB395_00003869] or COBRAProtein58 [AB395_00001353] or COBRAProtein523 [AB395_0000851]

11. arginine decarboxylase (r_0494), EC 4.1.1.19
   H+ + L-Arginine => CO2 + Agmatine  (cytosol)
   Genes: COBRAProtein256 [AB395_00003238]
   KEGG R00566

12. agmatinase (r_0228), EC 3.5.3.11
   H2O + Agmatine => Putrescine + Urea  (cytosol)
   Genes: COBRAProtein198 [AB395_00002603] or COBRAProtein535 [AB395_0000981]
   KEGG R01157

Genes: COBRAProtein289, COBRAProtein220, COBRAProtein265, COBRAProtein19, COBRAProtein198, COBRAProtein535, COBRAProtein335, COBRAProtein410, COBRAProtein485, COBRAProtein174, COBRAProtein483, COBRAProtein214, COBRAProtein462, COBRAProtein421, COBRAProtein437, COBRAProtein152, COBRAProtein539, COBRAProtein171, COBRAProtein343, COBRAProtein58, COBRAProtein523, COBRAProtein290, COBRAProtein256